# Protein biosynthesis > translation elongation > eEF1 aminoacyl-tRNA binding factor activity > eEF1B eEF1A-GDP-recycling complex > component eEF1B-beta/-delta

Organism: Carpinus fangiana
Source: MapMan bin assignment (PLAZA 5.0)

Genes assigned to this bin (2):
- Cfa010155
- Cfa018836

Identifier: 17.5.1.2.1
Parent bin: Protein biosynthesis > translation elongation > eEF1 aminoacyl-tRNA binding factor activity > eEF1B eEF1A-GDP-recycling complex
